Protein modification > glycosylation > N-linked glycosylation > dolichol-phosphate-linked oligosaccharide precursor assembly > alpha-1,6 mannosyltransferase (ALG12)
Arabidopsis thaliana, MapMan bin assignment (MapMan store resource 532)

Identifier: 18.1.1.4.6
Parent bin: Protein modification > glycosylation > N-linked glycosylation > dolichol-phosphate-linked oligosaccharide precursor assembly

Genes assigned to this bin (1):
- ALG12 (homolog of asparagine-linked glycosylation 12)
